Tetrahydrofolate interconversion in Anopheles christyi

Class: One-carbon metabolism. Proteins placed by automatic annotation (unreviewed entries).

Member: glycine hydroxymethyltransferase (EC 2.1.2.1). Genes: ACHR008812 (A0A182KDH5)
  (6R)-5,10-methylene-5,6,7,8-tetrahydrofolate + glycine + H2O = (6S)-5,6,7,8-tetrahydrofolate + L-serine [RHEA:15481]
Member: methenyltetrahydrofolate cyclohydrolase (EC 3.5.4.9); formate--tetrahydrofolate ligase (EC 6.3.4.3). Genes: ACHR008718 (A0A182KD81)
  (6R)-5,10-methenyltetrahydrofolate + H2O = (6R)-10-formyltetrahydrofolate + H(+) [RHEA:23700]
  (6S)-5,6,7,8-tetrahydrofolate + formate + ATP = (6R)-10-formyltetrahydrofolate + ADP + phosphate [RHEA:20221]
Other members. Genes: ACHR002156 (A0A182JUH4)
